L-lysine biosynthesis via DAP pathway in Methanosarcina flavescens

Class: Amino-acid biosynthesis. Proteins placed by automatic annotation (unreviewed entries).

Sub-pathway: (S)-tetrahydrodipicolinate from L-aspartate
Step 1 of 4: aspartate kinase (EC 2.7.2.4). Genes: AOB57_008865 (A0A660HT12)
  L-aspartate + ATP = 4-phospho-L-aspartate + ADP [RHEA:23776]
Step 3 of 4: 4-hydroxy-tetrahydrodipicolinate synthase (EC 4.3.3.7). Genes: dapA (AOB57_007505, A0A660HS36)
  L-aspartate 4-semialdehyde + pyruvate = (2S,4S)-4-hydroxy-2,3,4,5-tetrahydrodipicolinate + H2O + H(+) [RHEA:34171]
Step 4 of 4: 4-hydroxy-tetrahydrodipicolinate reductase (EC 1.17.1.8). Genes: dapB (AOB57_007500, A0A660HSJ4)
  (S)-2,3,4,5-tetrahydrodipicolinate + NAD(+) + H2O = (2S,4S)-4-hydroxy-2,3,4,5-tetrahydrodipicolinate + NADH + H(+) [RHEA:35323]
  (S)-2,3,4,5-tetrahydrodipicolinate + NADP(+) + H2O = (2S,4S)-4-hydroxy-2,3,4,5-tetrahydrodipicolinate + NADPH + H(+) [RHEA:35331]

Sub-pathway: L-lysine from DL-2,6-diaminopimelate
Step 1 of 1: diaminopimelate decarboxylase (EC 4.1.1.20). Genes: lysA (AOB57_006025, A0A660HRD2)
  meso-2,6-diaminopimelate + H(+) = L-lysine + CO2 [RHEA:15101]

Not placed at a step:
Other members. Genes: asd (AOB57_005145, A0A660HQW8)
